Organism: Beta vulgaris subsp. vulgaris
Source: MapMan bin assignment (MapMan store resource 534)

Genes assigned to this bin (2):
- bv1_020210_ouxx
- bv3_065570_kpwr

MapMan bin: Lipid metabolism > fatty acid metabolism > endoplasmic reticulum-localized fatty acid elongase (FAE) system > very long chain fatty acid elongation > catalytic protein (CER2)
Identifier: 5.1.6.2.1
Parent bin: Lipid metabolism > fatty acid metabolism > endoplasmic reticulum-localized fatty acid elongase (FAE) system > very long chain fatty acid elongation
